Protein lipoylation via endogenous pathway in Gaiella occulta

Class: Protein modification. Proteins placed by automatic annotation (unreviewed entries).

Sub-pathway: protein N(6)-(lipoyl)lysine from octanoyl-[acyl-carrier-protein]
Step 1 of 2: lipoyl(octanoyl) transferase (EC 2.3.1.181). Genes: lipB (Gocc_2290, A0A7M2YVN1)
  octanoyl-[ACP] + L-lysyl-[protein] = N(6)-octanoyl-L-lysyl-[protein] + holo-[ACP] + H(+) [RHEA:17665]
Step 2 of 2: lipoyl synthase (EC 2.8.1.8). Genes: lipA (Gocc_2287, A0A7M2YWT7)
  [[Fe-S] cluster scaffold protein carrying a second [4Fe-4S](2+) cluster] + N(6)-octanoyl-L-lysyl-[protein] + 2 oxidized [2Fe-2S]-[ferredoxin] + 2 S-adenosyl-L-methionine + 4 H(+) = [[Fe-S] cluster scaffold protein] + N(6)-[(R)-dihydrolipoyl]-L-lysyl-[protein] + 4 Fe(3+) + 2 hydrogen sulfide + 2 5'-deoxyadenosine + 2 L-methionine + 2 reduced [2Fe-2S]-[ferredoxin] [RHEA:16585]
